Base excision repair - Bacillus aquiflavi
KEGG pathway baqu03410
Organism: Bacillus aquiflavi (Prokaryotes > Bacteria > Bacilli > Bacillus)
The steps and any description are KEGG's general ones. This genome's genes are matched to them by orthology.
Only part of this genome's gene assignments is listed here.
Class: Genetic Information Processing > Replication and repair

Base excision repair (BER) is the predominant DNA damage repair pathway for the processing of small base lesions, derived from oxidation and alkylation damages. BER is normally defined as DNA repair initiated by lesion-specific DNA glycosylases and completed by either of the two sub-pathways: short-patch BER where only one nucleotide is replaced and long-patch BER where 2-13 nucleotides are replaced. Each sub-pathway of BER relies on the formation of protein complexes that assemble at the site of the DNA lesion and facilitate repair in a coordinated fashion. This process of complex formation appears to provide an increase in specificity and efficiency to the BER pathway, thereby facilitating the maintenance of genome integrity by preventing the accumulation of highly toxic repair intermediates.

## Genes
* K6959_11120: deoxyribonuclease IV [K01151; EC 3.1.21.2]
* K6959_02250: DNA-3-methyladenine glycosylase [K01247; EC 3.2.2.21]
* ligA (K6959_01110): NAD-dependent DNA ligase LigA [K01972; EC 6.5.1.2]
* polA (K6959_12685): DNA polymerase I [K02335; EC 2.7.7.7]
* mutY (K6959_02515): A/G-specific adenine glycosylase [K03575; EC 3.2.2.31]
* K6959_15475: uracil-DNA glycosylase [K03648; EC 3.2.2.27]
* recJ (K6959_11800): single-stranded-DNA-specific exonuclease [K07462; EC 3.1.-.-]
* mutM (K6959_12680): DNA-formamidopyrimidine glycosylase [K10563; EC 3.2.2.23, 4.2.99.18]
* nth (K6959_09720): endonuclease III [K10773; EC 3.2.2.-, 4.2.99.18]
